Protein ubiquitination in Siniperca chuatsi

Class: Protein modification. Proteins placed by automatic annotation (unreviewed entries).

Other members. Genes: Q2KKX2, A0A0A7RBC4, A0A0A7RH28, Socs3 (A0A165R259), Socs5 (A0A165R267), Skp1 (A0A289YPJ2), MAFbx (A0A289ZMK4), keap1 (A0A5J6SFC0), A0A678T6Q6
